GDP-L-fucose biosynthesis via de novo pathway in Hymenobacter luteus

Class: Nucleotide-sugar biosynthesis. Proteins placed by automatic annotation (unreviewed entries).

Sub-pathway: GDP-L-fucose from GDP-alpha-D-mannose
Step 2 of 2: GDP-L-fucose synthase (EC 1.1.1.271). Genes: fcl (HNQ93_001564, A0A7W9WB78)
  GDP-beta-L-fucose + NADP(+) = GDP-4-dehydro-alpha-D-rhamnose + NADPH + H(+) [RHEA:18885]
